Glycolysis / Gluconeogenesis in unclassified Gemmiger (metagenomic species pangenome msp_0418)
Subsystem of Gut microbiome atlas model msp_0418, a genome-scale metabolic model of unclassified Gemmiger (metagenomic species pangenome msp_0418). It holds 17 reactions.
The model file names no subsystems; reactions are grouped by the subsystem or pathway that their identifiers have in BiGG, VMH, KEGG or MetaCyc, so a group may be only a fragment of its pathway.

1. ATP:oxaloacetate carboxy-lyase (transphosphorylating) (rxn00247), EC 4.1.1.49
   ATP + Oxaloacetate + H+ → ADP + CO2 + Phosphoenolpyruvate  (cytosol)

2. ATP:pyruvate O2-phosphotransferase (rxn00148), EC 2.7.1.40
   ADP + Phosphoenolpyruvate → ATP + Pyruvate  (cytosol)

3. pyruvate:thiamin diphosphate acetaldehydetransferase (rxn00011), EC 1.2.4.1, 2.2.1.6, 4.1.1.1
   Pyruvate + TPP + H+ → CO2 + 2-Hydroxyethyl-ThPP  (cytosol)

4. pyruvate:ferredoxin 2-oxidoreductase (CoA-acetylating) (rxn13974), EC 1.2.7.1
   CoA + Pyruvate + 2 Oxidizedferredoxin → CO2 + Acetyl-CoA + 2 H+ + 2 Reducedferredoxin  (cytosol)

5. 2-Phospho-D-glycerate hydro-lyase (rxn00459), EC 4.2.1.11
   2-Phospho-D-glycerate ⇌ H2O + Phosphoenolpyruvate  (cytosol)

6. Ethanol:NAD+ oxidoreductase (rxn00543), EC 1.1.1.1, 1.1.1.71
   NAD + Ethanol ⇌ NADH + H+ + Acetaldehyde  (cytosol)

7. alpha-D-Glucose 1-phosphate 1,6-phosphomutase (rxn00704), EC 5.4.2.2, 5.4.2.5
   Glucose-1-phosphate ⇌ D-glucose-6-phosphate  (cytosol)

8. alpha-D-Glucose 6-phosphate ketol-isomerase (rxn01977), EC 5.1.3.15, 5.3.1.9
   D-glucose-6-phosphate ⇌ beta-D-Glucose 6-phosphate  (cytosol)

9. beta-D-Glucose 6-phosphate ketol-isomerase (rxn02380), EC 5.3.1.9
   beta-D-Glucose 6-phosphate ⇌ D-fructose-6-phosphate  (cytosol)

10. D-Glyceraldehyde-3-phosphate:NAD+ oxidoreductase(phosphorylating) (rxn00781), EC 1.2.1.12, 1.2.1.13, 1.2.1.59
   NAD + Phosphate + Glyceraldehyde3-phosphate ⇌ NADH + 1,3-Bisphospho-D-glycerate  (cytosol)

11. ATP:3-phospho-D-glycerate 1-phosphotransferase (rxn01100), EC 2.7.2.3
   ADP + 1,3-Bisphospho-D-glycerate → ATP + H+ + 3-Phosphoglycerate  (cytosol)

12. 2-Phospho-D-glycerate 2,3-phosphomutase (rxn01106), EC 5.4.2.1, 5.4.2.4
   2-Phospho-D-glycerate ⇌ 3-Phosphoglycerate  (cytosol)

13. alpha-D-Glucose 1-epimerase (rxn01171), EC 5.1.3.3
   D-Glucose ⇌ beta-D-Glucose  (cytosol)

14. ATP:D-glucose 6-phosphotransferase (rxn01169), EC 2.7.1.1, 2.7.1.2
   ATP + beta-D-Glucose → ADP + beta-D-Glucose 6-phosphate  (cytosol)

15. Protein-N(pai)-phosphohistidine:sugar N(pai)-phosphotransferase (rxn06231), EC 2.7.1.69
   D-Glucose + H+ + Protein N-pros-phosphohistidine → D-glucose-6-phosphate + Protein histidine  (cytosol)

16. Protein-N(pai)-phosphohistidine:sugar N(pai)-phosphotransferase (rxn06678), EC 2.7.1.69
   H+ + Salicin + Protein N-pros-phosphohistidine → Salicin-6P + Protein histidine  (cytosol)

17. Protein-N(pai)-phosphohistidine:sugar N(pai)-phosphotransferase (rxn06860), EC 2.7.1.69
   H+ + Ursin + Protein N-pros-phosphohistidine → Arbutin-6P + Protein histidine  (cytosol)